Activation of pre-replication complex

Organism: Pistacia vera
Source: Plant Reactome R-PVE-9645850

Inferred computationally, by protein orthology, from the curated rice pathway; names of forms and residue numbers follow that pathway's proteins.

Parent pathway: G1/S transition

Steps in order:

(1) Association of TOPBP1 with CDC45
LOC116144268 + TOPBP1 -> TOPBP1:CDC45
Takes place in: nucleoplasm
Where:
  TOPBP1 = any of Homologues of TOPBP1, LOC116140170
  Homologues of TOPBP1 = any of LOC116132432, LOC116146735
  TOPBP1:CDC45 = complex of LOC116144268, TOPBP1
Followed by: step 2

(2) Recruitment of CDC45
MCM10:active pre-RC + TOPBP1:CDC45 [nucleoplasm] -> MCM10:active pre-RC:CDC45:TOPBP1 [nucleoplasm]
Where:
  MCM10:active pre-RC = complex of MCM2-7, origin of replication, LOC116124153, ORC1-6
  MCM2-7 = complex of Homologues of MCM2, LOC116138085, Homologues of MCM4, Homologues of MCM5, LOC116114039, LOC116118266
  Homologues of MCM2 = any of LOC116131426, LOC116110666
  Homologues of MCM4 = any of LOC116130093, LOC116130098
  Homologues of MCM5 = any of EVM0009312, EVM0000258
  ORC1-6 = complex of LOC116140065, Homologues of ORC2, LOC116115241, LOC116124054, Homologues of ORC5, Homologues of ORC6
  Homologues of ORC2 = any of LOC116134444, EVM0000907, LOC116121075
  Homologues of ORC5 = any of LOC116120090, LOC116134266
  Homologues of ORC6 = any of LOC116105144, LOC116119722
  MCM10:active pre-RC:CDC45:TOPBP1 = complex of TOPBP1:CDC45, MCM10:active pre-RC
Followed by: step 3

(3) Association of RPA proteins with Pre-RC at origin
MCM10:active pre-RC:CDC45:TOPBP1 + RPA-B + RPA-C -> MCM10:active pre-RC:CDC45:TOPBP1:RPA-BC
Takes place in: nucleoplasm
Where:
  RPA-B = complex of LOC116105988, Homologues of RPA2A, Homologues of RPA3
  Homologues of RPA2A = any of EVM0026588, LOC116122708
  Homologues of RPA3 = any of LOC116116238, LOC116104952
  RPA-C = complex of Homologues of RPA3, Ghost homologue of RPA1C, Ghost homologue of RPA2C
  MCM10:active pre-RC:CDC45:TOPBP1:RPA-BC = complex of MCM10:active pre-RC:CDC45:TOPBP1, RPA-B, RPA-C
Followed by: step 5, step 4

(4) Binding of DNA polymerase epsilon at origin
origin of replication + POLE -> POLE:origin complex
Takes place in: nucleoplasm
Activators (+): MCM10:active pre-RC:CDC45:TOPBP1:RPA-BC
Where:
  POLE = complex of Ghost homologue of POLE1, LOC116109014
  POLE:origin complex = complex of POLE, origin of replication
Followed by: step 5

(5) Binding of DNA polymerase alpha:primase at origin
DNA polymerase alpha:primase + POLE:origin complex -> DNA polymerase alpha:primase:POLE:origin complex
Takes place in: nucleoplasm
Where:
  DNA polymerase alpha:primase = complex of LOC116121979, LOC116128224, LOC116131293, Ghost homologue of POLA4
  DNA polymerase alpha:primase:POLE:origin complex = complex of LOC116121979, LOC116128224, LOC116131293, Ghost homologue of POLA4, 2 Ghost homologue of POLE1, Ghost homologue of POLE2, LOC116109014, origin of replication
Leads on, in another pathway, to: Synthesis of 6-10 nucelotide RNA primer at origin (in DNA replication Initiation)

(6) Displacement of CDC6 from pre-replication complex
Pre-RC -> Origin:ORC:MCM2-7 + Homologues of CDC6
Takes place in: nucleoplasm
Where:
  Pre-RC = complex of 2 MCM2-7, ORC1-6, Homologues of CDC6
  Homologues of CDC6 = any of LOC116129634, LOC116129501
  Origin:ORC:MCM2-7 = complex of 2 MCM2-7, Origin of replication:ORC1-6
  Origin of replication:ORC1-6 = complex of ORC1-6, origin of replication
Followed by: step 7

(7) Association of MCM10 with pre-replication complex
Origin:ORC:MCM2-7 [nucleoplasm] + LOC116124153 [nucleoplasm] -> MCM10:active pre-RC

Genes (35): EVM0000258, EVM0000907, EVM0009312, EVM0026588, LOC116104952, LOC116105144, LOC116105988, LOC116109014, LOC116110666, LOC116114039, LOC116115241, LOC116116238, LOC116118266, LOC116119722, LOC116120090, LOC116121075, LOC116121979, LOC116122708, LOC116124054, LOC116124153, LOC116128224, LOC116129501, LOC116129634, LOC116130093, LOC116130098, LOC116131293, LOC116131426, LOC116132432, LOC116134266, LOC116134444, LOC116138085, LOC116140065, LOC116140170, LOC116144268, LOC116146735